3-phenylpropanoate degradation in Rhodococcus (subgen. Prescottella) agglutinans

Class: Aromatic compound metabolism. Proteins placed by automatic annotation (unreviewed entries).

Member: 3-carboxyethylcatechol 2,3-dioxygenase (EC 1.13.11.16). Genes: mhpB (EGT67_03780, A0A3S3AJG2)
  3-(2,3-dihydroxyphenyl)propanoate + O2 = (2Z,4E)-2-hydroxy-6-oxonona-2,4-dienedioate + H(+) [RHEA:23840]
  (2E)-3-(2,3-dihydroxyphenyl)prop-2-enoate + O2 = (2Z,4E,7E)-2-hydroxy-6-oxonona-2,4,7-trienedioate + H(+) [RHEA:25054]
